Tryptophan metabolism - Cohnella herbarum
KEGG pathway cheb00380
Organism: Cohnella herbarum (Prokaryotes > Bacteria > Bacilli > Cohnella)
The steps and any description are KEGG's general ones. This genome's genes are matched to them by orthology.
Class: Metabolism > Amino acid metabolism

## Reactions
* L-Formylkynurenine => L-Kynurenine. L-Formylkynurenine + H2O <=> Formate + L-Kynurenine (R01959, EC 3.5.1.9). Catalysed by arylformamidase: HH215_14415.
* 3-Hydroxyanthranilate => Cinnavalininate. 2 3-Hydroxyanthranilate + 4 Oxygen <=> Cinnavalininate + 2 Superoxide + 2 Hydrogen peroxide + 2 H+ (R02670, EC 1.11.1.21, 1.11.1.6). Catalysed by catalase: HH215_16085; catalase-peroxidase: katG (HH215_24380).
* Indole-3-acetaldehyde => Indole-3-acetate. Indole-3-acetaldehyde + NAD+ + H2O <=> Indole-3-acetate + NADH + H+ (R02678, EC 1.2.1.3). Catalysed by aldehyde dehydrogenase (NAD+): HH215_15385, HH215_33975.
* (Indol-3-yl)acetamide => Indole-3-acetate. (Indol-3-yl)acetamide + H2O <=> Indole-3-acetate + Ammonia (R03096, EC 3.5.1.4). Catalysed by amidase: HH215_24855.
* 3-Indoleacetonitrile => Indole-3-acetate. 3-Indoleacetonitrile + 2 H2O <=> Indole-3-acetate + Ammonia (R03093, EC 3.5.5.1). Catalysed by nitrilase: HH215_02120.
* Formylanthranilate => Anthranilate. Formylanthranilate + H2O <=> Formate + Anthranilate (R00988, EC 3.5.1.9). Catalysed by arylformamidase: HH215_14415.
* 2-Oxoadipate => Glutaryl-CoA. 2-Oxoadipate + CoA + NAD+ <=> Glutaryl-CoA + CO2 + NADH + H+ (R01933, EC 1.2.1.-). Catalysed by dihydrolipoyl dehydrogenase: lpdA (HH215_03420), lpdA (HH215_04790); 2-oxoglutarate dehydrogenase E2 component (dihydrolipoamide succinyltransferase): odhB (HH215_15750).
* Acetoacetyl-CoA => Acetyl-CoA. 2 Acetyl-CoA <=> CoA + Acetoacetyl-CoA (R00238, EC 2.3.1.9). Catalysed by acetyl-CoA C-acetyltransferase: HH215_06150.
* 5-Hydroxy-N-formylkynurenine => 5-Hydroxykynurenine. 5-Hydroxy-N-formylkynurenine + H2O <=> 5-Hydroxykynurenine + Formate (R04911, EC 3.5.1.9). Catalysed by arylformamidase: HH215_14415.
* 5-Hydroxyindoleacetaldehyde => 5-Hydroxyindoleacetate. 5-Hydroxyindoleacetaldehyde + NAD+ + H2O <=> 5-Hydroxyindoleacetate + H+ + NADH (R04903, EC 1.2.1.3). Catalysed by aldehyde dehydrogenase (NAD+): HH215_15385, HH215_33975.
